Fatty Acid Metabolism in Streptomyces bingchenggensis BCW 1
Subsystem of EMBL GEMs Streptomyces bingchenggensis BCW 1, a genome-scale metabolic model of Streptomyces bingchenggensis BCW 1. It holds 9 reactions and 8 genes.
The model file names no subsystems; reactions are grouped by the subsystem or pathway that their identifiers have in BiGG, VMH, KEGG or MetaCyc, so a group may be only a fragment of its pathway.

reaction | equation | compartment | EC | gene rule | PMID
DESAT18: Stearoyl CoA desaturase  n C180CoA   n C181CoA | H+ + NADPH + O2 + Stearoyl-CoA (n-C18:0CoA) → 2 H2O + NADP+ + Octadecenoyl-CoA (n-C18:1CoA) | cytosol | 1.14.19.1 | WP_014173314.1 or WP_014179654.1 | -
FAO10 | ATP + 9 CoA + 7 FAD + 8 H2O + 8 NAD+ + Octadecenoate (n-C18:1) → 9 Acetyl-CoA + AMP + 7 FADH2 + 8 H+ + 8 NADH + Diphosphate | cytosol | - | WP_014175111.1 and WP_014175240.1 and WP_014175241.1 and WP_043486753.1 | -
FAO11 | ATP + 8 CoA + 6 FAD + 7 H2O + Hexadecenoate (n-C16:1) + 7 NAD+ → 8 Acetyl-CoA + AMP + 6 FADH2 + 7 H+ + 7 NADH + Diphosphate | cytosol | - | WP_014175111.1 and WP_014175240.1 and WP_014175241.1 and WP_043486753.1 | -
FAO2: Fatty acid oxidation (n-C16:0) | ATP + 8 CoA + 7 FAD + 7 H2O + Hexadecanoate (n-C16:0) + 7 NAD+ → 8 Acetyl-CoA + AMP + 7 FADH2 + 7 H+ + 7 NADH + Diphosphate | cytosol | - | WP_014175111.1 and WP_014175240.1 and WP_014175241.1 and WP_043486753.1 | -
FAO3: Fatty acid oxidation (octadecanoate) | ATP + 9 CoA + 8 FAD + 8 H2O + 8 NAD+ + Octadecanoate (n-C18:0) → 9 Acetyl-CoA + AMP + 8 FADH2 + 8 H+ + 8 NADH + Diphosphate | cytosol | - | WP_014175111.1 and WP_014175240.1 and WP_014175241.1 and WP_043486753.1 | -
FAS140: Fatty acid synthase  n C140 | Dodecanoate (n-C12:0) + 3 H+ + Malonyl-CoA + 2 NADPH → CO2 + CoA + H2O + 2 NADP+ + Tetradecanoate (n-C14:0) | cytosol | 2.3.1.85 | WP_014180023.1 | -
FAO1: Fatty acid oxidation (tetradecanoate) | ATP + 7 CoA + 6 FAD + 6 H2O + 6 NAD+ + Tetradecanoate (n-C14:0) → 7 Acetyl-CoA + AMP + 6 FADH2 + 6 H+ + 6 NADH + Diphosphate | cytosol | - | WP_014175111.1 and WP_014175240.1 and WP_014175241.1 and WP_043486753.1 | -
FAS200 | 3 H+ + Malonyl-CoA + 2 NADPH + Octadecanoate (n-C18:0) → CO2 + CoA + H2O + 2 NADP+ + Arachidic acid | cytosol | - | - | -
PLCD | H2O + Phosphatidyl 1D myo inositol → 1,2-Diacyl-sn-glycerol (dihexadecanoyl, n-C16:0) + H+ + 1D-myo-Inositol 1-phosphate | cytosol | - | WP_043488043.1 | -